A KEGG organism pathway
Organism: Lagenorhynchus albirostris (white-beaked dolphin) (Eukaryotes > Animals > Mammals > Artiodactyla)
Derived from the reference map by orthology, which does not show that the pathway is active here.

Interactions and regulation (reference wiring, genes placed by orthology):
- DRD2/CNR1 activates GNAI3 group (GNAI3, GNAI1, GNAI2, GNAO1).
- Calcium cation binds CALM3 group (CALM3, CALML6, CALM2, CALM1, 132525873 [CALM], 132527838 [CALM], 132528763 [CALM]).
- CALM3 group activates ADCY1 group (ADCY1, ADCY2, ADCY3, ADCY4, ADCY5, ADCY6, ADCY7, ADCY8, ADCY9).
- ADCY1 group activates 3',5'-Cyclic AMP.
- 3',5'-Cyclic AMP activates RAPGEF3/RAPGEF4.
- RAPGEF3/RAPGEF4 activates RAP1A/RAP1B.
- MRAS inhibits RAPGEF5.
- RAPGEF5 activates RAP1A/RAP1B.
- GDP binds RAP1A/RAP1B.
- DOCK4 activates RAP1A/RAP1B.
- RAP1GAP activates RAP1A/RAP1B.
- RAP1A/RAP1B activates APBB1IP, ARAP3, the complex of SRC + FARP2, the complex of VAV3/VAV1/VAV2 + TIAM1, AFDN, KRIT1, RGS14, RASSF5, PRKD2/PRKD1/PRKD3, BRAF, MAP2K3/MAP2K6, PIK3CD group (PIK3CD, PIK3CB, PIK3CA, PIK3R3, PIK3R1, PIK3R2) and PLCE1.
- RAP1A/RAP1B inhibits ID1 and 132523244 [RALGDS].
- 132523244 [RALGDS] activates RALA/RALB and RAC1 group (RAC1, RAC2, RAC3, 132514445 [RAC1]).
- ID1 inhibits THBS1.
- ARAP3 activates RHOA.
- RHOA activates ACTB/ACTG1.
- APBB1IP activates TLN2/TLN1, PFN1 group (PFN1, PFN3, PFN2, PFN4, 132517995 [PFN]) and VASP/ENAH.
- TLN2/TLN1 activates ITGA2B/ITGB3.
- VASP/ENAH activates ACTB/ACTG1.
- PFN1 group activates ACTB/ACTG1.
- The complex of SRC + FARP2 activates CDC42.
- CDC42 activates ACTB/ACTG1 and the complex of PRKCZ/PRKCI + PARD6G group (PARD6G, PARD6B, PARD6A, 132525222 [PARD6], 132531496 [PARD6]) + PARD3.
- RASSF5 activates ITGAL group (ITGAL, ITGB2, ITGB1, 132505106 [ITGAM]).
- RGS14 activates ITGAL group.
- KRIT1 activates CTNNB1.
- CTNNB1 activates CDH1.
- AFDN activates CTNND1.
- AFDN inhibits SIPA1.
- SIPA1 activates RAP1A/RAP1B.
- CTNND1 activates CDH1.
- The complex of VAV3/VAV1/VAV2 + TIAM1 activates RAC1 group.
- RAC1 group activates the complex of PRKCZ/PRKCI + PARD6G group + PARD3.
- PIK3CD group activates AKT3/AKT2/AKT1.
- MAP2K3/MAP2K6 activates MAPK13 group (MAPK13, MAPK14, MAPK11, MAPK12).
- BRAF activates MAP2K1/MAP2K2.
- MAP2K1/MAP2K2 activates MAPK3/MAPK1 by phosphorylation.
- PRKD2/PRKD1/PRKD3 activates ITGAL group.
- F2R group (F2R, F2RL3, P2RY1, LPAR1, LPAR2, LPAR3, LPAR4, LPAR5, ADORA2A, ADORA2B) activates GNAS/132505630 [GNAS] and GNAQ.
- GNAQ activates PLCB4 group (PLCB4, PLCB1, PLCB2, PLCB3).
- PLCB4 group activates Diacylglycerol and Calcium cation.
- Calcium cation activates RASGRP2.
- RASGRP2 activates RAP1A/RAP1B.
- Diacylglycerol activates RASGRP3.
- RASGRP3 activates RAP1A/RAP1B.
- GNAS/132505630 [GNAS] activates ADCY1 group.
- SIPA1L2 activates RAP1A/RAP1B.
- EGF group (EGF, FGF1, FGF2, FGF8, FGF9, FGF20, FGF16, FGF10, FGF22, FGF18, FGF5, FGF7, FGF17, FGF3, FGF4, FGF6, FGF19, FGF21, FGF23, NGF, INS, IGF1, PDGFA, PDGFB, PDGFC, PDGFD, CSF1, KITLG, VEGFA, VEGFB, PGF, VEGFC, VEGFD, HGF, ANGPT1, ANGPT2, ANGPT4, EFNA1, EFNA3, EFNA4, EFNA5, EFNA2) activates EGFR group (EGFR, FGFR1, FGFR2, FGFR3, FGFR4, NGFR, INSR, IGF1R, PDGFRA, PDGFRB, CSF1R, KIT, FLT4, KDR, MET, TEK, EPHA2).
- EGFR group activates PLCB4 group and CRKL/CRK.
- CRKL/CRK activates RAPGEF1.
- RAPGEF1 activates RAP1A/RAP1B.
- CDH1 activates RAPGEF1.
- BCAR1 activates CRKL/CRK.
- CTNNB1 activates MAGI1/MAGI2.
- MAGI1/MAGI2 activates RAPGEF2/RAPGEF6.
- RAPGEF2/RAPGEF6 activates RAP1A/RAP1B.
- LAT activates the complex of LCP2 + SKAP1.
- PLCG1 activates Diacylglycerol and Calcium cation.
- Diacylglycerol activates PRKCA/PRKCB/PRKCG.
- PRKCA/PRKCB/PRKCG activates PRKD2/PRKD1/PRKD3.
- PRKD2/PRKD1/PRKD3 activates RAP1A/RAP1B.
- The complex of LCP2 + SKAP1 activates RAP1A/RAP1B.
- GTP binds RAP1A/RAP1B.
- HRAS group (HRAS, KRAS, NRAS, RRAS, 132518481 [HRAS]) activates BRAF, RAF1 and PLCE1.
- HRAS group binds GTP.
- RAF1 activates MAP2K1/MAP2K2.

Genes:
- PIK3CD (132515254): phosphatidylinositol-4,5-bisphosphate 3-kinase catalytic subunit alpha/beta/delta [K00922; EC 2.7.1.153]
- PIK3CB (132520904): phosphatidylinositol-4,5-bisphosphate 3-kinase catalytic subunit alpha/beta/delta [K00922; EC 2.7.1.153]
- PIK3CA (132521007): phosphatidylinositol-4,5-bisphosphate 3-kinase catalytic subunit alpha/beta/delta [K00922; EC 2.7.1.153]
- PLCG1 (132506479): phosphatidylinositol phospholipase C, gamma-1 [K01116; EC 3.1.4.11]
- CTNNB1 (132527114): catenin beta 1 [K02105]
- CALM3 (132509451): (RefSeq) calmodulin-3 [K02183]
- CALML6 (132515323): (RefSeq) calmodulin-like protein 6 isoform X1 [K02183]
- 132525873: calmodulin-like [K02183]
- 132527838: calmodulin-1-like [K02183]
- 132528763: LOW QUALITY PROTEIN: calmodulin-like protein 3 [K02183]
- CALM2 (132531173): (RefSeq) calmodulin-2 [K02183]
- CALM1 (132532279): (RefSeq) calmodulin-1 [K02183]
- NGF (132516010): nerve growth factor, beta [K02582]
- NGFR (132510896): tumor necrosis factor receptor superfamily member 16 [K02583]
- PIK3R3 (132514819): phosphoinositide-3-kinase regulatory subunit alpha/beta/delta [K02649]
- PIK3R1 (132516864): phosphoinositide-3-kinase regulatory subunit alpha/beta/delta [K02649]
- PIK3R2 (132517475): phosphoinositide-3-kinase regulatory subunit alpha/beta/delta [K02649]
- PRKCA (132511773): classical protein kinase C alpha type [K02677; EC 2.7.11.13]
- 132518481: GTPase HRas [K02833]
- HRAS (132525489): GTPase HRas [K02833]
- F2R (132518113): coagulation factor II (thrombin) receptor [K03914]
- DRD2 (132525399): dopamine receptor D2 [K04145]
- F2RL3 (132517439): coagulation factor II (thrombin) receptor-like 3 [K04236]
- PARD3 (132526627): (RefSeq) partitioning defective 3 homolog isoform X1 [K04237]
- ADORA2A (132504233): adenosine receptor A2a [K04266]
- ADORA2B (132511771): adenosine receptor A2b [K04267]
- P2RY1 (132520852): P2Y purinoceptor 1 [K04270]
- LPAR4 (132513740): lysophosphatidic acid receptor 4 [K04275]
- CNR1 (132530696): cannabinoid receptor 1 [K04277]
- LPAR1 (132522788): lysophosphatidic acid receptor 1 [K04289]
- LPAR2 (132518670): lysophosphatidic acid receptor 2 [K04291]
- LPAR3 (132514662): lysophosphatidic acid receptor 3 [K04294]
- RAPGEF4 (132522300): Rap guanine nucleotide exchange factor 4 [K04351]
- RAP1A (132514521): Ras-related protein Rap-1A [K04353]
- EGF (132519463): epidermal growth factor [K04357]
- FGF8 (132507133): fibroblast growth factor [K04358]
- FGF9 (132508875): fibroblast growth factor [K04358]
- FGF20 (132512705): fibroblast growth factor [K04358]
- FGF16 (132513636): fibroblast growth factor [K04358]
- FGF10 (132518041): fibroblast growth factor [K04358]
- FGF22 (132518499): fibroblast growth factor [K04358]
- FGF18 (132518588): fibroblast growth factor [K04358]
- FGF5 (132519267): fibroblast growth factor [K04358]
- FGF7 (132520875): fibroblast growth factor [K04358]
- FGF17 (132523011): fibroblast growth factor [K04358]
- FGF3 (132526587): fibroblast growth factor [K04358]
- FGF4 (132526588): fibroblast growth factor [K04358]
- FGF6 (132530069): fibroblast growth factor [K04358]
- PDGFA (132505226): platelet-derived growth factor subunit A [K04359]
- EGFR (132524903): epidermal growth factor receptor [K04361; EC 2.7.10.1]
- FGFR1 (132512743): fibroblast growth factor receptor 1 [K04362; EC 2.7.10.1]
- PDGFRA (132519840): platelet-derived growth factor receptor alpha [K04363; EC 2.7.10.1]
- BRAF (132524511): B-Raf proto-oncogene serine/threonine-protein kinase [K04365; EC 2.7.11.1]
- RAF1 (132526780): RAF proto-oncogene serine/threonine-protein kinase [K04366; EC 2.7.11.1]
- MAP2K1 (132522244): mitogen-activated protein kinase kinase 1 [K04368; EC 2.7.12.2]
- MAP2K2 (132517752): mitogen-activated protein kinase kinase 2 [K04369; EC 2.7.12.2]
- MAPK3 (132504703): mitogen-activated protein kinase 1/3 [K04371; EC 2.7.11.24]
- MAPK1 (132532361): mitogen-activated protein kinase 1/3 [K04371; EC 2.7.11.24]
- RAC1 (132504801): Ras-related C3 botulinum toxin substrate 1 [K04392]
- 132514445: Ras-related C3 botulinum toxin substrate 1 [K04392]
- CDC42 (132515140): cell division control protein 42 [K04393]
- MAP2K3 (132512009): mitogen-activated protein kinase kinase 3 [K04432; EC 2.7.12.2]
- MAP2K6 (132511381): mitogen-activated protein kinase kinase 6 [K04433; EC 2.7.12.2]
- CRKL (132503985): C-crk adapter molecule crk [K04438]
- CRK (132511281): C-crk adapter molecule crk [K04438]
- MAPK13 (132527277): p38 MAP kinase [K04441; EC 2.7.11.24]
- MAPK14 (132527278): p38 MAP kinase [K04441; EC 2.7.11.24]
- MAPK11 (132528628): p38 MAP kinase [K04441; EC 2.7.11.24]
- MAPK12 (132529799): p38 MAP kinase [K04441; EC 2.7.11.24]
- AKT3 (132508501): RAC serine/threonine-protein kinase [K04456; EC 2.7.11.1]
- AKT2 (132510312): RAC serine/threonine-protein kinase [K04456; EC 2.7.11.1]
- AKT1 (132520052): RAC serine/threonine-protein kinase [K04456; EC 2.7.11.1]
- RHOA (132527016): Ras homolog gene family, member A [K04513]
- INS (132526579): insulin [K04526]
- INSR (132517699): insulin receptor [K04527; EC 2.7.10.1]
- GNAO1 (132510011): guanine nucleotide-binding protein G(o) subunit alpha [K04534]
- GNAI3 (132514550): guanine nucleotide-binding protein G(i) subunit alpha [K04630]
- GNAI1 (132524791): guanine nucleotide-binding protein G(i) subunit alpha [K04630]
- GNAI2 (132526992): guanine nucleotide-binding protein G(i) subunit alpha [K04630]
- 132505630: guanine nucleotide-binding protein G(s) subunit alpha [K04632]
- GNAS (132506025): guanine nucleotide-binding protein G(s) subunit alpha [K04632]
- GNAQ (132523574): guanine nucleotide-binding protein G(q) subunit alpha [K04634]
- ID1 (132504913): DNA-binding protein inhibitor ID1 [K04680]
- IGF1R (132523918): insulin-like growth factor 1 receptor [K05087; EC 2.7.10.1]
- PDGFRB (132517209): platelet-derived growth factor receptor beta [K05089; EC 2.7.10.1]
- CSF1R (132517208): macrophage colony-stimulating factor 1 receptor [K05090; EC 2.7.10.1]
- KIT (132519344): proto-oncogene tyrosine-protein kinase Kit [K05091; EC 2.7.10.1]
- FGFR2 (132506718): fibroblast growth factor receptor 2 [K05093; EC 2.7.10.1]
- FGFR3 (132520086): fibroblast growth factor receptor 3 [K05094; EC 2.7.10.1]
- FGFR4 (132517323): fibroblast growth factor receptor 4 [K05095; EC 2.7.10.1]
- FLT4 (132517352): FMS-like tyrosine kinase 4 [K05097; EC 2.7.10.1]
- KDR (132519835): kinase insert domain protein receptor [K05098; EC 2.7.10.1]
- MET (132524620): proto-oncogene tyrosine-protein kinase Met [K05099; EC 2.7.10.1]
- EPHA2 (132515191): Eph receptor A2 [K05103; EC 2.7.10.1]
- TEK (132523702): endothelial-specific receptor tyrosine kinase [K05121; EC 2.7.10.1]
- GRIN1 (132522706): glutamate receptor ionotropic, NMDA 1 [K05208]
- GRIN2A (132505018): glutamate receptor ionotropic, NMDA 2A [K05209]
- GRIN2B (132529124): glutamate receptor ionotropic, NMDA 2B [K05210]
- VEGFA (132527905): vascular endothelial growth factor A [K05448]
- VEGFC (132512678): vascular endothelial growth factor C/D [K05449]
- VEGFD (132513644): vascular endothelial growth factor C/D [K05449]
- PDGFC (132519604): platelet derived growth factor C/D [K05450]
- PDGFD (132525374): platelet derived growth factor C/D [K05450]
- CSF1 (132514546): macrophage colony-stimulating factor 1 [K05453]
- IGF1 (132528728): insulin-like growth factor 1 [K05459]
- HGF (132524306): hepatocyte growth factor [K05460]
- KITLG (132528884): KIT ligand [K05461]
- EFNA1 (132512924): ephrin-A [K05462]
- EFNA3 (132512975): ephrin-A [K05462]
- EFNA4 (132513005): ephrin-A [K05462]
- EFNA5 (132516978): ephrin-A [K05462]
- EFNA2 (132518762): ephrin-A [K05462]
- ANGPT1 (132507767): angiopoietin 1 [K05465]
- ANGPT2 (132512553): angiopoietin 2 [K05466]
- ANGPT4 (132506020): angiopoietin 4 [K05467]
- MAGI2 (132524349): atrophin-1 interacting protein 1 [K05629]
- MAGI1 (132526865): atrophin-1 interacting protein 3 (BAI1-associated protein 1) [K05631]
- CDH1 (132509512): cadherin 1, type 1, E-cadherin [K05689]
- CTNND1 (132525779): catenin (cadherin-associated protein), delta 1 [K05690]
- ACTB (132505602): actin beta/gamma 1 [K05692]
- ACTG1 (132511548): actin beta/gamma 1 [K05692]
- AFDN (132530836): afadin [K05702]
- SRC (132504717): tyrosine-protein kinase Src [K05704; EC 2.7.10.2]
- ITGAL (132504687): integrin alpha L [K05718]
- ITGB1 (132526779): integrin beta 1 [K05719]
- BCAR1 (132509403): breast cancer anti-estrogen resistance 1 [K05726]
- VAV3 (132514573): guanine nucleotide exchange factor VAV [K05730]
- VAV1 (132518712): guanine nucleotide exchange factor VAV [K05730]
- VAV2 (132523240): guanine nucleotide exchange factor VAV [K05730]
- TIAM1 (132521296): T-lymphoma invasion and metastasis-inducing protein 1 [K05731]
- ENAH (132507972): enabled [K05746]
- PFN1 (132511336): profilin [K05759]
- 132517995: profilin [K05759]
- PFN3 (132518609): profilin [K05759]
- PFN2 (132520870): profilin [K05759]
- PFN4 (132531730): profilin [K05759]
- PLCB4 (132504838): phosphatidylinositol phospholipase C, beta [K05858; EC 3.1.4.11]
- PLCB1 (132505000): phosphatidylinositol phospholipase C, beta [K05858; EC 3.1.4.11]
- PLCB2 (132519210): phosphatidylinositol phospholipase C, beta [K05858; EC 3.1.4.11]
- PLCB3 (132525685): phosphatidylinositol phospholipase C, beta [K05858; EC 3.1.4.11]
- PLCE1 (132507435): phosphatidylinositol phospholipase C, epsilon [K05860; EC 3.1.4.11]
- PRKCI (132520991): atypical protein kinase C iota type [K06069; EC 2.7.11.13]
- PRKD2 (132509125): protein kinase D [K06070; EC 2.7.11.13]
- PRKD1 (132517300): protein kinase D [K06070; EC 2.7.11.13]
- PRKD3 (132531816): protein kinase D [K06070; EC 2.7.11.13]
- FARP2 (132521949): FERM, RhoGEF and pleckstrin domain protein 2 [K06082]
- PARD6G (132504545): partitioning defective protein 6 [K06093]
- PARD6B (132505606): partitioning defective protein 6 [K06093]
- PARD6A (132510354): partitioning defective protein 6 [K06093]
- 132525222: partitioning defective protein 6 [K06093]
- 132531496: partitioning defective protein 6 [K06093]
- TLN2 (132521592): talin [K06271]
- TLN1 (132523539): talin [K06271]
- VASP (132509685): vasodilator-stimulated phosphoprotein [K06274]
- RAPGEF1 (132523259): Rap guanine nucleotide exchange factor 1 [K06277]
- 132505106: integrin alpha M [K06461]
- ITGB2 (132521382): integrin beta 2 [K06464]
- ITGA2B (132511329): (RefSeq) integrin alpha-IIb [K06476]
- ITGB3 (132511544): integrin beta 3 [K06493]
- LCP2 (132518583): lymphocyte cytosolic protein 2 [K07361]
- LAT (132504699): linker for activation of T cells family member 1 [K07362]
- KRAS (132529771): GTPase KRas [K07827]
- NRAS (132514489): GTPase NRas [K07828]
- RRAS (132510244): Ras-related protein R-Ras [K07829]
- MRAS (132520914): Ras-related protein M-Ras [K07831]
- RALA (132524846): Ras-related protein Ral-A [K07834]
- RALB (132522456): Ras-related protein Ral-B [K07835]
- RAP1B (132529145): Ras-related protein Rap-1B [K07836]
- RAC2 (132528957): Ras-related C3 botulinum toxin substrate 2 [K07860]
- RAC3 (132510676): Ras-related C3 botulinum toxin substrate 3 [K07861]
- SIPA1 (132525638): signal-induced proliferation-associated gene 1 [K08013]
- RAPGEF3 (132529646): Rap guanine nucleotide exchange factor 3 [K08014]
- RASSF5 (132509260): Ras association domain-containing protein 5 [K08015]
- RAPGEF2 (132519620): Rap guanine nucleotide exchange factor 2 [K08018]
- RAPGEF5 (132524763): Rap guanine nucleotide exchange factor 5 [K08019]
- RAPGEF6 (132517045): Rap guanine nucleotide exchange factor 6 [K08020]
- ADCY1 (132524394): adenylate cyclase 1 [K08041; EC 4.6.1.1]
- ADCY2 (132518802): adenylate cyclase 2 [K08042; EC 4.6.1.1]
- ADCY3 (132531722): adenylate cyclase 3 [K08043; EC 4.6.1.1]
- ADCY4 (132517370): adenylate cyclase 4 [K08044; EC 4.6.1.1]
- ADCY5 (132521144): adenylate cyclase 5 [K08045; EC 4.6.1.1]
- ADCY6 (132529628): adenylate cyclase 6 [K08046; EC 4.6.1.1]
- ADCY7 (132509861): adenylate cyclase 7 [K08047; EC 4.6.1.1]
- ADCY8 (132507816): adenylate cyclase 8 [K08048; EC 4.6.1.1]
- ADCY9 (132504928): adenylate cyclase 9 [K08049; EC 4.6.1.1]
- LPAR5 (132529194): lysophosphatidic acid receptor 5 [K08390]
- 132523244: ral guanine nucleotide dissociation stimulator [K08732]
- RASGRP2 (132525678): RAS guanyl-releasing protein 2 [K12361]
- RASGRP3 (132531465): RAS guanyl-releasing protein 3 [K12362]
- ARAP3 (132517161): Arf-GAP with Rho-GAP domain, ANK repeat and PH domain-containing protein 3 [K12490]
- THBS1 (132519056): thrombospondin 1 [K16857]
- VEGFB (132525687): vascular endothelial growth factor B [K16858]
- PGF (132512196): placenta growth factor [K16859]
- PDGFB (132528641): platelet-derived growth factor subunit B [K17386]
- DOCK4 (132524633): dedicator of cytokinesis protein 4 [K17697]
- SKAP1 (132511237): src kinase associated phosphoprotein 1 [K17699]
- RAP1GAP (132515145): RAP1 GTPase activating protein 1 [K17700]
- SIPA1L2 (132507596): signal-induced proliferation-associated 1 like protein 2 [K17702]
- SIPA1L3 (132510478): signal-induced proliferation-associated 1 like protein 3 [K17703]
- APBB1IP (132504112): amyloid beta A4 precursor protein-binding family B member 1-interacting protein [K17704]
- KRIT1 (132524713): Krev interaction trapped protein 1 [K17705]
- RGS14 (132517327): regulator of G-protein signaling 14 [K17706]
- FGF1 (132517173): fibroblast growth factor 1 [K18496]
- FGF2 (132520018): fibroblast growth factor 2 [K18497]
- PRKCZ (132515320): atypical protein kinase C zeta type [K18952; EC 2.7.11.13]
- PRKCB (132504690): classical protein kinase C beta type [K19662; EC 2.7.11.13]
- PRKCG (132509757): classical protein kinase C gamma type [K19663; EC 2.7.11.13]
- FGF23 (132530026): fibroblast growth factor 23 [K22428]
- FGF21 (132510315): fibroblast growth factor 21 [K22429]
- FGF19 (132526027): fibroblast growth factor 19 [K22603]

This pathway is Rap1 signaling pathway - Lagenorhynchus albirostris (white-beaked dolphin).
KEGG pathway lalb04015
Class: Environmental Information Processing > Signal transduction
